MapMan bin: Multi-process regulation > pyrophosphate homeostasis > plastidial pyrophosphatase
Species: Allium sativum
Database: MapMan bin assignment (PLAZA 5.0)
Identifier: 27.6.2
Parent bin: Multi-process regulation > pyrophosphate homeostasis

Genes assigned to this bin (1):
- Asa4G05522
